One subsystem of EMBL GEMs Rhodovulum sulfidophilum DSM 1374, a genome-scale metabolic model of Rhodovulum sulfidophilum DSM 1374: 102 reactions and 44 genes.
The model file names no subsystems; reactions are grouped by the subsystem or pathway that their identifiers have in BiGG, VMH, KEGG or MetaCyc, so a group may be only a fragment of its pathway.

1. 3-oxoacyl-[acyl-carrier-protein] reductase (n-C4:0), EC 1.1.1.100
   Acetoacetyl-ACP + H+ + Nicotinamide adenine dinucleotide phosphate - reduced <-> (3R)-3-Hydroxyacyl-[acyl-carrier protein] + Nicotinamide adenine dinucleotide phosphate  (cytosol)
   Genes: A6W98_RS07130 [WP_042459648_1] or phbB [WP_042460436_1] or fabG [WP_042461625_1] or A6W98_RS19760 [WP_042465837_1]

2. 3-hydroxyacyl-[acyl-carrier-protein] dehydratase (n-C4:0), EC 4.2.1.58
   (3R)-3-Hydroxyacyl-[acyl-carrier protein] -> But-2-enoyl-[acyl-carrier protein] + H2O  (cytosol)
   Genes: fabZ [WP_042462005_1] or fabA [WP_042463552_1]

3. Enoyl-[acyl-carrier-protein] reductase (NADH) (n-C4:0), EC 2.3.1.-
   But-2-enoyl-[acyl-carrier protein] + H+ + Nicotinamide adenine dinucleotide - reduced -> Butyryl-ACP (n-C4:0ACP) + Nicotinamide adenine dinucleotide  (cytosol)
   Genes: fabI [WP_042460556_1] or fabI [WP_042460766_1] or A6W98_RS16975 [WP_042463559_1]

4. 3-oxoacyl-[acyl-carrier-protein] synthase (n-C6:0), EC 2.3.1.86
   Butyryl-ACP (n-C4:0ACP) + H+ + Malonyl-[acyl-carrier protein] -> 3-Oxohexanoyl-[acyl-carrier protein] + Acyl carrier protein + CO2  (cytosol)
   Genes: fabF [WP_042460181_1] or A6W98_RS13155 [WP_042462146_1] or A6W98_RS15050 [WP_042462738_1] or fabB [WP_042463555_1]

5. 3-oxoacyl-[acyl-carrier-protein] reductase (n-C6:0), EC 2.3.1.86
   3-Oxohexanoyl-[acyl-carrier protein] + H+ + Nicotinamide adenine dinucleotide phosphate - reduced <-> (R)-3-Hydroxyhexanoyl-[acyl-carrier protein] + Nicotinamide adenine dinucleotide phosphate  (cytosol)
   Genes: A6W98_RS07130 [WP_042459648_1] or phbB [WP_042460436_1] or fabG [WP_042461625_1] or A6W98_RS19760 [WP_042465837_1]

6. 3-hydroxyacyl-[acyl-carrier-protein] dehydratase (n-C6:0), EC 4.2.1.59
   (R)-3-Hydroxyhexanoyl-[acyl-carrier protein] -> H2O + Trans-Hex-2-enoyl-[acyl-carrier protein]  (cytosol)
   Genes: fabZ [WP_042462005_1] or fabA [WP_042463552_1]

7. Enoyl-[acyl-carrier-protein] reductase (NADH) (n-C6:0), EC 2.3.1.-
   H+ + Nicotinamide adenine dinucleotide - reduced + Trans-Hex-2-enoyl-[acyl-carrier protein] -> Hexanoyl-ACP (n-C6:0ACP) + Nicotinamide adenine dinucleotide  (cytosol)
   Genes: fabI [WP_042460556_1] or fabI [WP_042460766_1] or A6W98_RS16975 [WP_042463559_1]

8. 3-oxoacyl-[acyl-carrier-protein] synthase (n-C8:0), EC 2.3.1.86
   H+ + Hexanoyl-ACP (n-C6:0ACP) + Malonyl-[acyl-carrier protein] -> 3-Oxooctanoyl-[acyl-carrier protein] + Acyl carrier protein + CO2  (cytosol)
   Genes: fabF [WP_042460181_1] or A6W98_RS13155 [WP_042462146_1] or A6W98_RS15050 [WP_042462738_1] or fabB [WP_042463555_1]

9. 3-oxoacyl-[acyl-carrier-protein] reductase (n-C8:0), EC 2.3.1.86
   3-Oxooctanoyl-[acyl-carrier protein] + H+ + Nicotinamide adenine dinucleotide phosphate - reduced <-> (R)-3-Hydroxyoctanoyl-[acyl-carrier protein] + Nicotinamide adenine dinucleotide phosphate  (cytosol)
   Genes: A6W98_RS07130 [WP_042459648_1] or phbB [WP_042460436_1] or fabG [WP_042461625_1] or A6W98_RS19760 [WP_042465837_1]

10. 3-hydroxyacyl-[acyl-carrier-protein] dehydratase (n-C8:0), EC 4.2.1.59
   (R)-3-Hydroxyoctanoyl-[acyl-carrier protein] -> H2O + Trans-Oct-2-enoyl-[acyl-carrier protein]  (cytosol)
   Genes: fabZ [WP_042462005_1] or fabA [WP_042463552_1]

11. Enoyl-[acyl-carrier-protein] reductase (NADH) (n-C8:0), EC 2.3.1.-
   H+ + Nicotinamide adenine dinucleotide - reduced + Trans-Oct-2-enoyl-[acyl-carrier protein] -> Nicotinamide adenine dinucleotide + Octanoyl-ACP (n-C8:0ACP)  (cytosol)
   Genes: fabI [WP_042460556_1] or fabI [WP_042460766_1] or A6W98_RS16975 [WP_042463559_1]

12. 3-oxoacyl-[acyl-carrier-protein] synthase (n-C10:0), EC 2.3.1.86
   H+ + Malonyl-[acyl-carrier protein] + Octanoyl-ACP (n-C8:0ACP) -> 3-Oxodecanoyl-[acyl-carrier protein] + Acyl carrier protein + CO2  (cytosol)
   Genes: fabF [WP_042460181_1] or A6W98_RS13155 [WP_042462146_1] or A6W98_RS15050 [WP_042462738_1] or fabB [WP_042463555_1]

13. 3-oxoacyl-[acyl-carrier-protein] reductase (n-C10:0), EC 2.3.1.86
   3-Oxodecanoyl-[acyl-carrier protein] + H+ + Nicotinamide adenine dinucleotide phosphate - reduced <-> (R)-3-Hydroxydecanoyl-[acyl-carrier protein] + Nicotinamide adenine dinucleotide phosphate  (cytosol)
   Genes: A6W98_RS07130 [WP_042459648_1] or phbB [WP_042460436_1] or fabG [WP_042461625_1] or A6W98_RS19760 [WP_042465837_1]

14. 3-hydroxyacyl-[acyl-carrier-protein] dehydratase (n-C10:0), EC 4.2.1.59
   (R)-3-Hydroxydecanoyl-[acyl-carrier protein] -> H2O + Trans-Dec-2-enoyl-[acyl-carrier protein]  (cytosol)
   Genes: fabZ [WP_042462005_1] or fabA [WP_042463552_1]

15. Enoyl-[acyl-carrier-protein] reductase (NADH) (n-C10:0), EC 2.3.1.-
   H+ + Nicotinamide adenine dinucleotide - reduced + Trans-Dec-2-enoyl-[acyl-carrier protein] -> Decanoyl-ACP (n-C10:0ACP) + Nicotinamide adenine dinucleotide  (cytosol)
   Genes: fabI [WP_042460556_1] or fabI [WP_042460766_1] or A6W98_RS16975 [WP_042463559_1]

16. 3-oxoacyl-[acyl-carrier-protein] synthase (n-C12:0), EC 2.3.1.86
   Decanoyl-ACP (n-C10:0ACP) + H+ + Malonyl-[acyl-carrier protein] -> 3-Oxododecanoyl-[acyl-carrier protein] + Acyl carrier protein + CO2  (cytosol)
   Genes: fabF [WP_042460181_1] or A6W98_RS13155 [WP_042462146_1] or A6W98_RS15050 [WP_042462738_1] or fabB [WP_042463555_1]

17. 3-oxoacyl-[acyl-carrier-protein] reductase (n-C12:0), EC 2.3.1.86
   3-Oxododecanoyl-[acyl-carrier protein] + H+ + Nicotinamide adenine dinucleotide phosphate - reduced <-> (R)-3-Hydroxydodecanoyl-[acyl-carrier protein] + Nicotinamide adenine dinucleotide phosphate  (cytosol)
   Genes: A6W98_RS07130 [WP_042459648_1] or phbB [WP_042460436_1] or fabG [WP_042461625_1] or A6W98_RS19760 [WP_042465837_1]

18. 3-hydroxyacyl-[acyl-carrier-protein] dehydratase (n-C12:0), EC 4.2.1.59
   (R)-3-Hydroxydodecanoyl-[acyl-carrier protein] -> H2O + Trans-Dodec-2-enoyl-[acyl-carrier protein]  (cytosol)
   Genes: fabZ [WP_042462005_1] or fabA [WP_042463552_1]

19. Enoyl-[acyl-carrier-protein] reductase (NADH) (n-C12:0), EC 2.3.1.-
   H+ + Nicotinamide adenine dinucleotide - reduced + Trans-Dodec-2-enoyl-[acyl-carrier protein] -> Dodecanoyl-ACP (n-C12:0ACP) + Nicotinamide adenine dinucleotide  (cytosol)
   Genes: fabI [WP_042460556_1] or fabI [WP_042460766_1] or A6W98_RS16975 [WP_042463559_1]

20. 3-oxoacyl-[acyl-carrier-protein] synthase (n-C14:0), EC 2.3.1.86
   Dodecanoyl-ACP (n-C12:0ACP) + H+ + Malonyl-[acyl-carrier protein] -> 3-Oxotetradecanoyl-[acyl-carrier protein] + Acyl carrier protein + CO2  (cytosol)
   Genes: fabF [WP_042460181_1] or A6W98_RS13155 [WP_042462146_1] or A6W98_RS15050 [WP_042462738_1] or fabB [WP_042463555_1]

21. 3-oxoacyl-[acyl-carrier-protein] reductase (n-C14:0), EC 2.3.1.86
   3-Oxotetradecanoyl-[acyl-carrier protein] + H+ + Nicotinamide adenine dinucleotide phosphate - reduced <-> (R)-3-Hydroxytetradecanoyl-[acyl-carrier protein] + Nicotinamide adenine dinucleotide phosphate  (cytosol)
   Genes: A6W98_RS07130 [WP_042459648_1] or phbB [WP_042460436_1] or fabG [WP_042461625_1] or A6W98_RS19760 [WP_042465837_1]

22. 3-hydroxyacyl-[acyl-carrier-protein] dehydratase (n-C14:0), EC 4.2.1.59
   (R)-3-Hydroxytetradecanoyl-[acyl-carrier protein] -> H2O + Trans-Tetradec-2-enoyl-[acyl-carrier protein]  (cytosol)
   Genes: fabZ [WP_042462005_1] or fabA [WP_042463552_1]

23. Enoyl-[acyl-carrier-protein] reductase (NADH) (n-C14:0), EC 2.3.1.-
   H+ + Nicotinamide adenine dinucleotide - reduced + Trans-Tetradec-2-enoyl-[acyl-carrier protein] -> Myristoyl-ACP (n-C14:0ACP) + Nicotinamide adenine dinucleotide  (cytosol)
   Genes: fabI [WP_042460556_1] or fabI [WP_042460766_1] or A6W98_RS16975 [WP_042463559_1]

24. 3-oxoacyl-[acyl-carrier-protein] synthase (n-C16:0), EC 2.3.1.86
   H+ + Malonyl-[acyl-carrier protein] + Myristoyl-ACP (n-C14:0ACP) -> 3-Oxohexadecanoyl-[acyl-carrier protein] + Acyl carrier protein + CO2  (cytosol)
   Genes: fabF [WP_042460181_1] or A6W98_RS13155 [WP_042462146_1] or A6W98_RS15050 [WP_042462738_1] or fabB [WP_042463555_1]

25. 3-oxoacyl-[acyl-carrier-protein] reductase (n-C16:0), EC 2.3.1.86
   3-Oxohexadecanoyl-[acyl-carrier protein] + H+ + Nicotinamide adenine dinucleotide phosphate - reduced <-> R-3-hydroxypalmitoyl-[acyl-carrier protein] + Nicotinamide adenine dinucleotide phosphate  (cytosol)
   Genes: A6W98_RS07130 [WP_042459648_1] or phbB [WP_042460436_1] or fabG [WP_042461625_1] or A6W98_RS19760 [WP_042465837_1]

26. 3-hydroxyacyl-[acyl-carrier-protein] dehydratase (n-C16:0), EC 4.2.1.59
   R-3-hydroxypalmitoyl-[acyl-carrier protein] -> H2O + Trans-Hexadec-2-enoyl-[acyl-carrier protein]  (cytosol)
   Genes: fabZ [WP_042462005_1] or fabA [WP_042463552_1]

27. Enoyl-[acyl-carrier-protein] reductase (NADH) (n-C16:0), EC 1.3.1.9
   H+ + Nicotinamide adenine dinucleotide - reduced + Trans-Hexadec-2-enoyl-[acyl-carrier protein] -> Nicotinamide adenine dinucleotide + Palmitoyl-ACP (n-C16:0ACP)  (cytosol)
   Genes: fabI [WP_042460556_1] or fabI [WP_042460766_1] or A6W98_RS16975 [WP_042463559_1]

28. 3-oxoacyl-[acyl-carrier-protein] synthase (n-C18:0), EC 2.3.1.41
   H+ + Malonyl-[acyl-carrier protein] + Palmitoyl-ACP (n-C16:0ACP) -> 3-Oxooctadecanoyl-[acyl-carrier protein] + Acyl carrier protein + CO2  (cytosol)
   Genes: fabF [WP_042460181_1] or A6W98_RS13155 [WP_042462146_1] or A6W98_RS15050 [WP_042462738_1] or fabB [WP_042463555_1]

29. 3-oxoacyl-[acyl-carrier-protein] reductase (n-C18:0), EC 1.1.1.100
   3-Oxooctadecanoyl-[acyl-carrier protein] + H+ + Nicotinamide adenine dinucleotide phosphate - reduced <-> (R)-3-Hydroxyoctadecanoyl-[acyl-carrier protein] + Nicotinamide adenine dinucleotide phosphate  (cytosol)
   Genes: A6W98_RS07130 [WP_042459648_1] or phbB [WP_042460436_1] or fabG [WP_042461625_1] or A6W98_RS19760 [WP_042465837_1]

30. 3-hydroxyacyl-[acyl-carrier-protein] dehydratase (n-C18:0), EC 4.2.1.61
   (R)-3-Hydroxyoctadecanoyl-[acyl-carrier protein] -> H2O + Trans-octadec-2-enoyl-[acyl-carrier protein]  (cytosol)
   Genes: fabZ [WP_042462005_1] or fabA [WP_042463552_1]

31. Enoyl-[acyl-carrier-protein] reductase (NADH) (n-C18:0), EC 1.3.1.9
   H+ + Nicotinamide adenine dinucleotide - reduced + Trans-octadec-2-enoyl-[acyl-carrier protein] -> Nicotinamide adenine dinucleotide + Octadecanoyl-ACP (n-C18:0ACP)  (cytosol)
   Genes: fabI [WP_042460556_1] or fabI [WP_042460766_1] or A6W98_RS16975 [WP_042463559_1]

32. Enoyl-[acyl-carrier-protein] reductase (NADPH) (n-C18:0), EC 1.3.1.10
   H+ + Nicotinamide adenine dinucleotide phosphate - reduced + Trans-octadec-2-enoyl-[acyl-carrier protein] -> Nicotinamide adenine dinucleotide phosphate + Octadecanoyl-ACP (n-C18:0ACP)  (cytosol)
   Genes: fabI [WP_042460556_1] or fabI [WP_042460766_1] or A6W98_RS16975 [WP_042463559_1]

33. Enoyl-[acyl-carrier-protein] reductase (NADPH) (n-C16:0), EC 1.3.1.10
   H+ + Nicotinamide adenine dinucleotide phosphate - reduced + Trans-Hexadec-2-enoyl-[acyl-carrier protein] -> Nicotinamide adenine dinucleotide phosphate + Palmitoyl-ACP (n-C16:0ACP)  (cytosol)
   Genes: fabI [WP_042460556_1] or fabI [WP_042460766_1] or A6W98_RS16975 [WP_042463559_1]

34. Enoyl-[acyl-carrier-protein] reductase (NADPH) (n-C14:0), EC 2.3.1.86
   H+ + Nicotinamide adenine dinucleotide phosphate - reduced + Trans-Tetradec-2-enoyl-[acyl-carrier protein] -> Myristoyl-ACP (n-C14:0ACP) + Nicotinamide adenine dinucleotide phosphate  (cytosol)
   Genes: fabI [WP_042460556_1] or fabI [WP_042460766_1] or A6W98_RS16975 [WP_042463559_1]

35. Enoyl-[acyl-carrier-protein] reductase (NADPH) (n-C12:0), EC 2.3.1.86
   H+ + Nicotinamide adenine dinucleotide phosphate - reduced + Trans-Dodec-2-enoyl-[acyl-carrier protein] -> Dodecanoyl-ACP (n-C12:0ACP) + Nicotinamide adenine dinucleotide phosphate  (cytosol)
   Genes: fabI [WP_042460556_1] or fabI [WP_042460766_1] or A6W98_RS16975 [WP_042463559_1]

36. Enoyl-[acyl-carrier-protein] reductase (NADPH) (n-C10:0), EC 2.3.1.86
   H+ + Nicotinamide adenine dinucleotide phosphate - reduced + Trans-Dec-2-enoyl-[acyl-carrier protein] -> Decanoyl-ACP (n-C10:0ACP) + Nicotinamide adenine dinucleotide phosphate  (cytosol)
   Genes: fabI [WP_042460556_1] or fabI [WP_042460766_1] or A6W98_RS16975 [WP_042463559_1]

37. Trans-2-decenoyl-ACP isomerase
   Trans-Dec-2-enoyl-[acyl-carrier protein] <-> Cis-dec-3-enoyl-[acyl-carrier protein] (n-C10:1)  (cytosol)
   Genes: fabZ [WP_042462005_1] or fabA [WP_042463552_1]

38. 3-oxoacyl-[acyl-carrier-protein] synthase (n-C12:1), EC 2.3.1.41
   Cis-dec-3-enoyl-[acyl-carrier protein] (n-C10:1) + H+ + Malonyl-[acyl-carrier protein] -> 3-oxo-cis-dodec-5-enoyl-[acyl-carrier protein] + Acyl carrier protein + CO2  (cytosol)
   Genes: fabF [WP_042460181_1] or A6W98_RS13155 [WP_042462146_1] or A6W98_RS15050 [WP_042462738_1] or fabB [WP_042463555_1]

39. 3-oxoacyl-[acyl-carrier-protein] reductase (n-C12:1), EC 1.1.1.100
   3-oxo-cis-dodec-5-enoyl-[acyl-carrier protein] + H+ + Nicotinamide adenine dinucleotide phosphate - reduced -> (R)-3-hydroxy-cis-dodec-5-enoyl-[acyl-carrier protein] + Nicotinamide adenine dinucleotide phosphate  (cytosol)
   Genes: A6W98_RS07130 [WP_042459648_1] or phbB [WP_042460436_1] or fabG [WP_042461625_1] or A6W98_RS19760 [WP_042465837_1]

40. 3-hydroxyacyl-[acyl-carrier-protein] dehydratase (n-C12:1), EC 4.2.1.61
   (R)-3-hydroxy-cis-dodec-5-enoyl-[acyl-carrier protein] -> H2O + Trans-3-cis-5-dodecenoyl-[acyl-carrier protein]  (cytosol)
   Genes: fabZ [WP_042462005_1] or fabA [WP_042463552_1]

41. Enoyl-[acyl-carrier-protein] reductase (NADH) (n-C12:1), EC 1.3.1.9
   H+ + Nicotinamide adenine dinucleotide - reduced + Trans-3-cis-5-dodecenoyl-[acyl-carrier protein] -> Cis-dodec-5-enoyl-[acyl-carrier protein] (n-C12:1) + Nicotinamide adenine dinucleotide  (cytosol)
   Genes: fabI [WP_042460556_1] or fabI [WP_042460766_1] or A6W98_RS16975 [WP_042463559_1]

42. 3-oxoacyl-[acyl-carrier-protein] synthase (n-C14:1), EC 2.3.1.41
   Cis-dodec-5-enoyl-[acyl-carrier protein] (n-C12:1) + H+ + Malonyl-[acyl-carrier protein] -> 3-oxo-cis-myristol-7-eoyl-[acyl-carrier protein] + Acyl carrier protein + CO2  (cytosol)
   Genes: fabF [WP_042460181_1] or A6W98_RS13155 [WP_042462146_1] or A6W98_RS15050 [WP_042462738_1] or fabB [WP_042463555_1]

43. 3-oxoacyl-[acyl-carrier-protein] reductase (n-C14:1), EC 1.1.1.100
   3-oxo-cis-myristol-7-eoyl-[acyl-carrier protein] + H+ + Nicotinamide adenine dinucleotide phosphate - reduced -> (R)-3-hydroxy-cis-myristol-7-eoyl-[acyl-carrier protein] + Nicotinamide adenine dinucleotide phosphate  (cytosol)
   Genes: A6W98_RS07130 [WP_042459648_1] or phbB [WP_042460436_1] or fabG [WP_042461625_1] or A6W98_RS19760 [WP_042465837_1]

44. 3-hydroxyacyl-[acyl-carrier-protein] dehydratase (n-C14:1), EC 4.2.1.61
   (R)-3-hydroxy-cis-myristol-7-eoyl-[acyl-carrier protein] -> H2O + Trans-3-cis-7-myristoleoyl-[acyl-carrier protein]  (cytosol)
   Genes: fabZ [WP_042462005_1] or fabA [WP_042463552_1]

45. Enoyl-[acyl-carrier-protein] reductase (NADH) (n-C14:1), EC 1.3.1.9
   H+ + Nicotinamide adenine dinucleotide - reduced + Trans-3-cis-7-myristoleoyl-[acyl-carrier protein] -> Nicotinamide adenine dinucleotide + Cis-tetradec-7-enoyl-[acyl-carrier protein] (n-C14:1)  (cytosol)
   Genes: fabI [WP_042460556_1] or fabI [WP_042460766_1] or A6W98_RS16975 [WP_042463559_1]

46. 3-oxoacyl-[acyl-carrier-protein] synthase (n-C16:1), EC 2.3.1.41
   H+ + Malonyl-[acyl-carrier protein] + Cis-tetradec-7-enoyl-[acyl-carrier protein] (n-C14:1) -> 3-oxo-cis-palm-9-eoyl-[acyl-carrier protein] + Acyl carrier protein + CO2  (cytosol)
   Genes: fabF [WP_042460181_1] or A6W98_RS13155 [WP_042462146_1] or A6W98_RS15050 [WP_042462738_1] or fabB [WP_042463555_1]

47. 3-oxoacyl-[acyl-carrier-protein] reductase (n-C16:1), EC 1.1.1.100
   3-oxo-cis-palm-9-eoyl-[acyl-carrier protein] + H+ + Nicotinamide adenine dinucleotide phosphate - reduced -> (R)-3-hydroxy-cis-palm-9-eoyl-[acyl-carrier protein] + Nicotinamide adenine dinucleotide phosphate  (cytosol)
   Genes: A6W98_RS07130 [WP_042459648_1] or phbB [WP_042460436_1] or fabG [WP_042461625_1] or A6W98_RS19760 [WP_042465837_1]

48. 3-hydroxyacyl-[acyl-carrier-protein] dehydratase (n-C16:1), EC 4.2.1.61
   (R)-3-hydroxy-cis-palm-9-eoyl-[acyl-carrier protein] -> H2O + Trans-3-cis-9-palmitoleoyl-[acyl-carrier protein]  (cytosol)
   Genes: fabZ [WP_042462005_1] or fabA [WP_042463552_1]

49. Enoyl-[acyl-carrier-protein] reductase (NADH) (n-C16:1), EC 1.3.1.9
   H+ + Nicotinamide adenine dinucleotide - reduced + Trans-3-cis-9-palmitoleoyl-[acyl-carrier protein] -> Cis-hexadec-9-enoyl-[acyl-carrier protein] (n-C16:1) + Nicotinamide adenine dinucleotide  (cytosol)
   Genes: fabI [WP_042460556_1] or fabI [WP_042460766_1] or A6W98_RS16975 [WP_042463559_1]

50. 3-oxoacyl-[acyl-carrier-protein] synthase (n-C18:1), EC 2.3.1.179
   H+ + Cis-hexadec-9-enoyl-[acyl-carrier protein] (n-C16:1) + Malonyl-[acyl-carrier protein] -> 3-oxo-cis-vacc-11-enoyl-[acyl-carrier protein] + Acyl carrier protein + CO2  (cytosol)
   Genes: fabF [WP_042460181_1] or A6W98_RS13155 [WP_042462146_1] or A6W98_RS15050 [WP_042462738_1] or fabB [WP_042463555_1]

51. 3-oxoacyl-[acyl-carrier-protein] reductase (n-C18:1), EC 1.1.1.100
   3-oxo-cis-vacc-11-enoyl-[acyl-carrier protein] + H+ + Nicotinamide adenine dinucleotide phosphate - reduced -> (R)-3-hydroxy-cis-vacc-11-enoyl-[acyl-carrier protein] + Nicotinamide adenine dinucleotide phosphate  (cytosol)
   Genes: A6W98_RS07130 [WP_042459648_1] or phbB [WP_042460436_1] or fabG [WP_042461625_1] or A6W98_RS19760 [WP_042465837_1]

52. 3-hydroxyacyl-[acyl-carrier-protein] dehydratase (n-C18:1), EC 4.2.1.61
   (R)-3-hydroxy-cis-vacc-11-enoyl-[acyl-carrier protein] -> H2O + Trans-3-cis-11-vacceoyl-[acyl-carrier protein]  (cytosol)
   Genes: fabZ [WP_042462005_1] or fabA [WP_042463552_1]

53. Enoyl-[acyl-carrier-protein] reductase (NADH) (n-C18:1), EC 1.3.1.9
   H+ + Nicotinamide adenine dinucleotide - reduced + Trans-3-cis-11-vacceoyl-[acyl-carrier protein] -> Nicotinamide adenine dinucleotide + Cis-octadec-11-enoyl-[acyl-carrier protein] (n-C18:1)  (cytosol)
   Genes: fabI [WP_042460556_1] or fabI [WP_042460766_1] or A6W98_RS16975 [WP_042463559_1]

54. Enoyl-[acyl-carrier-protein] reductase (NADPH) (n-C18:1), EC 1.3.1.10
   H+ + Nicotinamide adenine dinucleotide phosphate - reduced + Trans-3-cis-11-vacceoyl-[acyl-carrier protein] -> Nicotinamide adenine dinucleotide phosphate + Cis-octadec-11-enoyl-[acyl-carrier protein] (n-C18:1)  (cytosol)
   Genes: fabI [WP_042460556_1] or fabI [WP_042460766_1] or A6W98_RS16975 [WP_042463559_1]

55. Enoyl-[acyl-carrier-protein] reductase (NADPH) (n-C16:1), EC 1.3.1.10
   H+ + Nicotinamide adenine dinucleotide phosphate - reduced + Trans-3-cis-9-palmitoleoyl-[acyl-carrier protein] -> Cis-hexadec-9-enoyl-[acyl-carrier protein] (n-C16:1) + Nicotinamide adenine dinucleotide phosphate  (cytosol)
   Genes: fabI [WP_042460556_1] or fabI [WP_042460766_1] or A6W98_RS16975 [WP_042463559_1]

56. Enoyl-[acyl-carrier-protein] reductase (NADPH) (n-C14:1), EC 1.3.1.10
   H+ + Nicotinamide adenine dinucleotide phosphate - reduced + Trans-3-cis-7-myristoleoyl-[acyl-carrier protein] -> Nicotinamide adenine dinucleotide phosphate + Cis-tetradec-7-enoyl-[acyl-carrier protein] (n-C14:1)  (cytosol)
   Genes: fabI [WP_042460556_1] or fabI [WP_042460766_1] or A6W98_RS16975 [WP_042463559_1]

57. Enoyl-[acyl-carrier-protein] reductase (NADPH) (n-C12:1), EC 1.3.1.10
   H+ + Nicotinamide adenine dinucleotide phosphate - reduced + Trans-3-cis-5-dodecenoyl-[acyl-carrier protein] -> Cis-dodec-5-enoyl-[acyl-carrier protein] (n-C12:1) + Nicotinamide adenine dinucleotide phosphate  (cytosol)
   Genes: fabI [WP_042460556_1] or fabI [WP_042460766_1] or A6W98_RS16975 [WP_042463559_1]

58. Enoyl-[acyl-carrier-protein] reductase (NADPH) (n-C8:0), EC 2.3.1.86
   H+ + Nicotinamide adenine dinucleotide phosphate - reduced + Trans-Oct-2-enoyl-[acyl-carrier protein] -> Nicotinamide adenine dinucleotide phosphate + Octanoyl-ACP (n-C8:0ACP)  (cytosol)
   Genes: fabI [WP_042460556_1] or fabI [WP_042460766_1] or A6W98_RS16975 [WP_042463559_1]

59. Enoyl-[acyl-carrier-protein] reductase (NADPH) (n-C6:0), EC 2.3.1.86
   H+ + Nicotinamide adenine dinucleotide phosphate - reduced + Trans-Hex-2-enoyl-[acyl-carrier protein] -> Hexanoyl-ACP (n-C6:0ACP) + Nicotinamide adenine dinucleotide phosphate  (cytosol)
   Genes: fabI [WP_042460556_1] or fabI [WP_042460766_1] or A6W98_RS16975 [WP_042463559_1]

60. Enoyl-[acyl-carrier-protein] reductase (NADPH) (n-C4:0), EC 2.3.1.86
   But-2-enoyl-[acyl-carrier protein] + H+ + Nicotinamide adenine dinucleotide phosphate - reduced -> Butyryl-ACP (n-C4:0ACP) + Nicotinamide adenine dinucleotide phosphate  (cytosol)
   Genes: fabI [WP_042460556_1] or fabI [WP_042460766_1] or A6W98_RS16975 [WP_042463559_1]

61. D-alanine-D-alanine ligase (reversible), EC 6.3.2.4
   2 D-Alanine + ATP <-> ADP + D-Alanyl-D-alanine + H+ + Phosphate  (cytosol)
   Genes: WP_081251853.1

62. UDP-N-acetylmuramoyl-L-alanyl-D-glutamyl-meso-2,6-diaminopimeloyl-D-alanyl-D-alanine synthetase, EC 6.3.2.10
   D-Alanyl-D-alanine + ATP + UDP-N-acetylmuramoyl-L-alanyl-D-gamma-glutamyl-meso-2,6-diaminopimelate -> ADP + H+ + Phosphate + UDP-N-acetylmuramoyl-L-alanyl-D-glutamyl-meso-2,6-diaminopimeloyl-D-alanyl-D-alanine  (cytosol)
   Genes: A6W98_RS16255 [WP_042463259_1]

63. Phospho-N-acetylmuramoyl-pentapeptide-transferase (meso-2,6-diaminopimelate), EC 2.7.8.13
   Undecaprenyl phosphate + UDP-N-acetylmuramoyl-L-alanyl-D-glutamyl-meso-2,6-diaminopimeloyl-D-alanyl-D-alanine -> Undecaprenyl-diphospho-N-acetylmuramoyl-L-alanyl-D-glutamyl-meso-2,6-diaminopimeloyl-D-alanyl-D-alanine + UMP  (cytosol)
   Genes: mraY [WP_042463257_1]

64. UDP-N-acetylglucosamine-N-acetylmuramyl-(pentapeptide)pyrophosphoryl-undecaprenol N-acetylglucosamine transferase, EC 2.4.1.227
   UDP-N-acetyl-D-glucosamine + Undecaprenyl-diphospho-N-acetylmuramoyl-L-alanyl-D-glutamyl-meso-2,6-diaminopimeloyl-D-alanyl-D-alanine -> H+ + Undecaprenyl-diphospho-N-acetylmuramoyl-(N-acetylglucosamine)-L-ala-D-glu-meso-2,6-diaminopimeloyl-D-ala-D-ala + UDP  (cytosol)
   Genes: A6W98_RS08400 [WP_042460219_1]

65. Ethanolamine ammonia-lyase, EC 4.3.1.7
   Ethanolamine -> Acetaldehyde + Ammonium  (cytosol)
   Genes: eutC [WP_042457689_1] and A6W98_RS02930 [WP_042457691_1]

66. Fatty-acid-CoA ligase (decanoate transport via vectoral Co-A coupling)
   ATP [cytosol] + Coenzyme A [cytosol] + Decanoate (n-C10:0) [periplasm] + H+ [periplasm] -> AMP [cytosol] + Decanoyl-CoA (n-C10:0CoA) [cytosol] + H+ [cytosol] + Diphosphate [cytosol]
   Genes: A6W98_RS02390 [WP_042457406_1] or A6W98_RS07150 [WP_042459658_1] or A6W98_RS13070 [WP_042462115_1] or A6W98_RS16090 [WP_042463185_1] or A6W98_RS19400 [WP_042465613_1]

67. Fatty-acid-CoA ligase (dodecanoate transport via vectoral Co-A coupling)
   ATP [cytosol] + Coenzyme A [cytosol] + Dodecanoate (n-C12:0) [periplasm] + H+ [periplasm] -> AMP [cytosol] + Dodecanoyl-CoA (n-C12:0CoA) [cytosol] + H+ [cytosol] + Diphosphate [cytosol]
   Genes: A6W98_RS02390 [WP_042457406_1] or A6W98_RS07150 [WP_042459658_1] or A6W98_RS13070 [WP_042462115_1] or A6W98_RS16090 [WP_042463185_1] or A6W98_RS19400 [WP_042465613_1]

68. Fatty-acid-CoA ligase (tetradecanoate transport via vectoral Co-A coupling)
   ATP [cytosol] + Coenzyme A [cytosol] + H+ [periplasm] + Tetradecanoate (n-C14:0) [periplasm] -> AMP [cytosol] + H+ [cytosol] + Diphosphate [cytosol] + Tetradecanoyl-CoA (n-C14:0CoA) [cytosol]
   Genes: A6W98_RS02390 [WP_042457406_1] or A6W98_RS07150 [WP_042459658_1] or A6W98_RS13070 [WP_042462115_1] or A6W98_RS16090 [WP_042463185_1] or A6W98_RS19400 [WP_042465613_1]

69. Fatty-acid-CoA thioesterase (tetradecanoate), EC 3.1.2.2
   H2O + Tetradecanoyl-CoA (n-C14:0CoA) -> Coenzyme A + H+ + Tetradecanoate (n-C14:0)  (cytosol)
   Genes: A6W98_RS01925 [WP_042457191_1]

70. Fatty-acid-CoA ligase (tetradecenoate transport via vectoral Co-A coupling)
   ATP [cytosol] + Coenzyme A [cytosol] + H+ [periplasm] + Tetradecenoate (n-C14:1) [periplasm] -> AMP [cytosol] + H+ [cytosol] + Diphosphate [cytosol] + Tetradecenoyl-CoA (n-C14:1CoA) [cytosol]
   Genes: A6W98_RS07150 [WP_042459658_1] or A6W98_RS13070 [WP_042462115_1] or A6W98_RS16090 [WP_042463185_1]

71. Fatty-acid-CoA ligase (hexadecanoate transport via vectoral Co-A coupling)
   ATP [cytosol] + Coenzyme A [cytosol] + H+ [periplasm] + Hexadecanoate (n-C16:0) [periplasm] -> AMP [cytosol] + H+ [cytosol] + Palmitoyl-CoA (n-C16:0CoA) [cytosol] + Diphosphate [cytosol]
   Genes: A6W98_RS02390 [WP_042457406_1] or A6W98_RS07150 [WP_042459658_1] or A6W98_RS13070 [WP_042462115_1] or A6W98_RS16090 [WP_042463185_1] or A6W98_RS19400 [WP_042465613_1]

72. Fatty-acid-CoA thioesterase (hexadecanoate), EC 3.1.2.22
   H2O + Palmitoyl-CoA (n-C16:0CoA) -> Coenzyme A + H+ + Hexadecanoate (n-C16:0)  (cytosol)
   Genes: A6W98_RS01925 [WP_042457191_1]

73. Fatty-acid-CoA ligase (hexadecenoate transport via vectoral Co-A coupling)
   ATP [cytosol] + Coenzyme A [cytosol] + H+ [periplasm] + Hexadecenoate (n-C16:1) [periplasm] -> AMP [cytosol] + H+ [cytosol] + Hexadecenoyl-CoA (n-C16:1CoA) [cytosol] + Diphosphate [cytosol]
   Genes: A6W98_RS07150 [WP_042459658_1] or A6W98_RS13070 [WP_042462115_1] or A6W98_RS16090 [WP_042463185_1]

74. Fatty-acid-CoA thioesterase (hexadecenoate)
   H2O + Hexadecenoyl-CoA (n-C16:1CoA) -> Coenzyme A + H+ + Hexadecenoate (n-C16:1)  (cytosol)
   Genes: A6W98_RS01925 [WP_042457191_1]

75. Fatty-acid-CoA ligase (octadecanoate transport via vectoral Co-A coupling)
   ATP [cytosol] + Coenzyme A [cytosol] + H+ [periplasm] + Octadecanoate (n-C18:0) [periplasm] -> AMP [cytosol] + H+ [cytosol] + Diphosphate [cytosol] + Stearoyl-CoA (n-C18:0CoA) [cytosol]
   Genes: A6W98_RS07150 [WP_042459658_1] or A6W98_RS13070 [WP_042462115_1] or A6W98_RS16090 [WP_042463185_1]

76. Fatty-acid-CoA ligase (octadecenoate transport via vectoral Co-A coupling)
   ATP [cytosol] + Coenzyme A [cytosol] + H+ [periplasm] + Octadecenoate (n-C18:1) [periplasm] -> AMP [cytosol] + H+ [cytosol] + Octadecenoyl-CoA (n-C18:1CoA) [cytosol] + Diphosphate [cytosol]
   Genes: A6W98_RS07150 [WP_042459658_1] or A6W98_RS13070 [WP_042462115_1] or A6W98_RS16090 [WP_042463185_1]

77. Fatty-acid-CoA ligase (hexanoate transport via vectoral Co-A coupling)
   ATP [cytosol] + Coenzyme A [cytosol] + H+ [periplasm] + Hexanoate (n-C6:0) [periplasm] -> AMP [cytosol] + H+ [cytosol] + Hexanoyl-CoA (n-C6:0CoA) [cytosol] + Diphosphate [cytosol]
   Genes: A6W98_RS02390 [WP_042457406_1] or A6W98_RS07150 [WP_042459658_1] or A6W98_RS13070 [WP_042462115_1] or A6W98_RS16090 [WP_042463185_1] or A6W98_RS19400 [WP_042465613_1]

78. Fatty-acid-CoA thioesterase (hexanoate)
   H2O + Hexanoyl-CoA (n-C6:0CoA) -> Coenzyme A + H+ + Hexanoate (n-C6:0)  (cytosol)

79. Fatty-acid-CoA ligase (octanoate transport via vectoral Co-A coupling)
   ATP [cytosol] + Coenzyme A [cytosol] + H+ [periplasm] + Octanoate (n-C8:0) [periplasm] -> AMP [cytosol] + H+ [cytosol] + Octanoyl-CoA (n-C8:0CoA) [cytosol] + Diphosphate [cytosol]
   Genes: A6W98_RS02390 [WP_042457406_1] or A6W98_RS07150 [WP_042459658_1] or A6W98_RS13070 [WP_042462115_1] or A6W98_RS16090 [WP_042463185_1] or A6W98_RS19400 [WP_042465613_1]

80. Fatty-acid-CoA thioesterase (octanoate)
   H2O + Octanoyl-CoA (n-C8:0CoA) -> Coenzyme A + H+ + Octanoate (n-C8:0)  (cytosol)

81. Glucosamine-1-phosphate N-acetyltransferase, EC 2.3.1.157
   Acetyl-CoA + D-Glucosamine 1-phosphate -> N-Acetyl-D-glucosamine 1-phosphate + Coenzyme A + H+  (cytosol)
   Genes: glmU [WP_042463086_1]

82. UDP-N-acetylglucosamine diphosphorylase, EC 2.7.7.23
   N-Acetyl-D-glucosamine 1-phosphate + H+ + UTP -> Diphosphate + UDP-N-acetyl-D-glucosamine  (cytosol)
   Genes: glmU [WP_042463086_1]

83. UDP-N-acetylglucosamine 1-carboxyvinyltransferase, EC 2.5.1.7
   Phosphoenolpyruvate + UDP-N-acetyl-D-glucosamine -> Phosphate + UDP-N-acetyl-3-O-(1-carboxyvinyl)-D-glucosamine  (cytosol)
   Genes: murA [WP_042458072_1] or A6W98_RS10175 [WP_042461090_1]

84. UDP-N-acetylenolpyruvoylglucosamine reductase, EC 1.3.1.98
   H+ + Nicotinamide adenine dinucleotide phosphate - reduced + UDP-N-acetyl-3-O-(1-carboxyvinyl)-D-glucosamine -> Nicotinamide adenine dinucleotide phosphate + UDP-N-acetylmuramate  (cytosol)
   Genes: murB [WP_042460208_1] or murB [WP_042461091_1]

85. UDP-N-acetylmuramoyl-L-alanine synthetase, EC 6.3.2.8
   L-Alanine + ATP + UDP-N-acetylmuramate -> ADP + H+ + Phosphate + UDP-N-acetylmuramoyl-L-alanine  (cytosol)
   Genes: murC [WP_042464783_1]

86. UDP-N-acetylmuramoyl-L-alanyl-D-glutamate synthetase, EC 6.3.2.9
   ATP + D-Glutamate + UDP-N-acetylmuramoyl-L-alanine -> ADP + H+ + Phosphate + UDP-N-acetylmuramoyl-L-alanyl-D-glutamate  (cytosol)
   Genes: murD [WP_042463252_1]

87. UDP-N-acetylmuramoyl-L-alanyl-D-glutamyl-meso-2,6-diaminopimelate synthetase, EC 6.3.2.13
   Meso-2,6-Diaminoheptanedioate + ATP + UDP-N-acetylmuramoyl-L-alanyl-D-glutamate -> ADP + H+ + Phosphate + UDP-N-acetylmuramoyl-L-alanyl-D-gamma-glutamyl-meso-2,6-diaminopimelate  (cytosol)
   Genes: A6W98_RS16260 [WP_042463262_1]

88. UTP-glucose-1-phosphate uridylyltransferase (irreversible), EC 2.7.7.9
   D-Glucose 1-phosphate + H+ + UTP -> Diphosphate + UDPglucose  (cytosol)
   Genes: A6W98_RS03125 [WP_042457799_1] or A6W98_RS05995 [WP_042459119_1]

89. UDPglucose 6-dehydrogenase, EC 1.1.1.22
   H2O + 2 Nicotinamide adenine dinucleotide + UDPglucose -> 3 H+ + 2 Nicotinamide adenine dinucleotide - reduced + UDP-D-glucuronate  (cytosol)
   Genes: A6W98_RS05940 [WP_042459092_1] or A6W98_RS10160 [WP_042461088_1]

90. Glutamine-fructose-6-phosphate transaminase, EC 2.6.1.16
   D-Fructose 6-phosphate + L-Glutamine -> D-Glucosamine 6-phosphate + L-Glutamate  (cytosol)
   Genes: glmS [WP_042463089_1]

91. Phosphoglucosamine mutase, EC 5.4.2.10
   D-Glucosamine 1-phosphate <-> D-Glucosamine 6-phosphate  (cytosol)
   Genes: glmM [WP_042463706_1]

92. Glutamate racemase, EC 5.1.1.3
   D-Glutamate <-> L-Glutamate  (cytosol)
   Genes: A6W98_RS10825 [WP_042461354_1]

93. Murein D,D-carboxypeptidase (murein5px4p) (periplasm), EC 3.4.16.4
   H2O + Two disacharide linked murein units, pentapeptide crosslinked tetrapeptide (A2pm->D-ala) (middle of chain) -> D-Alanine + Two disacharide linked murein units, tetrapeptide corsslinked tetrapeptide (A2pm->D-ala) (middle of chain)  (extracellular space)
   Genes: A6W98_RS05865 [WP_081251800_1]

94. Murein D,D-carboxypeptidase (murein5px4px4p) (periplasm), EC 3.4.16.4
   H2O + Three disacharide linked murein units (pentapeptide crosslinked tetrapeptide (A2pm->D-ala) tetrapeptide corsslinked tetrapeptide (A2pm->D-ala)) (middle of chain) -> D-Alanine + Three disacharide linked murein units (tetrapeptide crosslinked tetrapeptide (A2pm->D-ala) & tetrapeptide corsslinked tetrapeptide (A2pm->D-ala)) (middle of chain)  (extracellular space)
   Genes: A6W98_RS05865 [WP_081251800_1]

95. Murein D,D-carboxypeptidase (murein5p5p) (periplasm), EC 3.4.16.4
   H2O + Two linked disacharide pentapeptide murein units (uncrosslinked, middle of chain) -> D-Alanine + Two linked disacharide pentapeptide and tetrapeptide murein units (uncrosslinked, middle of chain)  (extracellular space)
   Genes: A6W98_RS05865 [WP_081251800_1]

96. Murein D,D-carboxypeptidase (murein5p4p) (periplasm), EC 3.4.16.4
   H2O + Two linked disacharide pentapeptide and tetrapeptide murein units (uncrosslinked, middle of chain) -> D-Alanine + Two linked disacharide tetrapeptide murein units (uncrosslinked, middle of chain)  (extracellular space)
   Genes: A6W98_RS05865 [WP_081251800_1]

97. Murein D,D-carboxypeptidase (murein5p3p) (periplasm), EC 3.4.16.4
   H2O + Two linked disacharide pentapeptide and tripeptide murein units (uncrosslinked, middle of chain) -> D-Alanine + Two linked disacharide tetrapeptide and tripeptide murein units (uncrosslinked, middle of chain)  (extracellular space)
   Genes: A6W98_RS05865 [WP_081251800_1]

98. Myo-inositol 1-phosphatase, EC 3.1.3.25
   H2O + 1D-myo-Inositol 1-phosphate -> Myo-Inositol + Phosphate  (cytosol)
   Genes: A6W98_RS05010 [WP_042458634_1] or A6W98_RS11330 [WP_042461580_1] or hisN [WP_042463861_1]

99. Undecaprenyl-diphosphatase
   H2O + Undecaprenyl diphosphate -> H+ + Phosphate + Undecaprenyl phosphate  (cytosol)
   Genes: A6W98_RS03070 [WP_042457770_1]

100. Undecaprenyl-diphosphatase (periplasm)
   H2O + Undecaprenyl diphosphate -> H+ + Phosphate + Undecaprenyl phosphate  (extracellular space)
   Genes: A6W98_RS03070 [WP_042457770_1]

101. GDP-mannose phyrophosphatase, EC 3.6.1.21
   GDP-D-mannose + H2O -> GMP + 2 H+ + D-Mannose 1-phosphate  (cytosol)

102. Mannose-1-phosphate guanylyltransferase (GDP), EC 2.7.7.22
   GDP + H+ + D-Mannose 1-phosphate -> GDP-D-mannose + Phosphate  (cytosol)
   Genes: A6W98_RS10230 [WP_042461106_1]

Subsystem: Cell Envelope Biosynthesis